A KEGG organism pathway
Organism: Muntiacus reevesi (Reeves' muntjac) (Eukaryotes > Animals > Mammals > Artiodactyla)
Genes are placed on KEGG's reference pathway by orthology. The organism may not use every step.

Reaction sequence 1:
(1) Acyl-CoA + Acetyl-CoA => 3-Oxoacyl-CoA. Acyl-CoA + Acetyl-CoA <=> CoA + 3-Oxoacyl-CoA (R00391, EC 2.3.1.16). Catalysed by acetyl-CoA acyltransferase 2: ACAA2 (136166460); acetyl-CoA acyltransferase: HADHB (136163896).
(2) 3-Oxoacyl-CoA <=> (3S)-3-Hydroxyacyl-CoA. (3S)-3-Hydroxyacyl-CoA + NAD+ <=> 3-Oxoacyl-CoA + NADH + H+ (R01778, EC 1.1.1.211, 1.1.1.35). Catalysed by 3-hydroxyacyl-CoA dehydrogenase: HADH (136147846); enoyl-CoA hydratase / long-chain 3-hydroxyacyl-CoA dehydrogenase: HADHA (136163895).
(3) (3S)-3-Hydroxyacyl-CoA <=> trans-2,3-Dehydroacyl-CoA. (3S)-3-Hydroxyacyl-CoA <=> trans-2,3-Dehydroacyl-CoA + H2O (R02685, EC 4.2.1.17). Catalysed by enoyl-CoA hydratase: ECHS1 (136160231); enoyl-CoA hydratase / long-chain 3-hydroxyacyl-CoA dehydrogenase: HADHA.
(4) trans-2,3-Dehydroacyl-CoA => Acyl-CoA. Acyl-CoA + NADP+ <=> trans-2,3-Dehydroacyl-CoA + NADPH + H+ (R07162, EC 1.3.1.38). Catalysed by mitochondrial enoyl-[acyl-carrier protein] reductase / trans-2-enoyl-CoA reductase: MECR (136164779).
(5) From the substrate of step 1: Butanoyl-CoA + Acetyl-CoA => 3-Oxohexanoyl-CoA. Acetyl-CoA + Butanoyl-CoA <=> CoA + 3-Oxohexanoyl-CoA (R01177, EC 2.3.1.16). Catalysed by acetyl-CoA acyltransferase 2: ACAA2; acetyl-CoA acyltransferase: HADHB.
(6) 3-Oxohexanoyl-CoA <=> (S)-Hydroxyhexanoyl-CoA. (S)-Hydroxyhexanoyl-CoA + NAD+ <=> 3-Oxohexanoyl-CoA + NADH + H+ (R04748, EC 1.1.1.211, 1.1.1.35). Catalysed by 3-hydroxyacyl-CoA dehydrogenase: HADH; enoyl-CoA hydratase / long-chain 3-hydroxyacyl-CoA dehydrogenase: HADHA.
(7) (S)-Hydroxyhexanoyl-CoA <=> trans-Hex-2-enoyl-CoA. (S)-Hydroxyhexanoyl-CoA <=> trans-Hex-2-enoyl-CoA + H2O (R04749, EC 4.2.1.17). Catalysed by enoyl-CoA hydratase: ECHS1; enoyl-CoA hydratase / long-chain 3-hydroxyacyl-CoA dehydrogenase: HADHA.
(8) trans-Hex-2-enoyl-CoA => Hexanoyl-CoA. trans-Hex-2-enoyl-CoA + NADPH + H+ <=> Hexanoyl-CoA + NADP+ (R06985, EC 1.3.1.38). Catalysed by mitochondrial enoyl-[acyl-carrier protein] reductase / trans-2-enoyl-CoA reductase: MECR.
(9) Hexanoyl-CoA + Acetyl-CoA => 3-Oxooctanoyl-CoA. Hexanoyl-CoA + Acetyl-CoA <=> CoA + 3-Oxooctanoyl-CoA (R04747, EC 2.3.1.16). Catalysed by acetyl-CoA acyltransferase 2: ACAA2; acetyl-CoA acyltransferase: HADHB.
(10) 3-Oxooctanoyl-CoA <=> (S)-3-Hydroxyoctanoyl-CoA. (S)-3-Hydroxyoctanoyl-CoA + NAD+ <=> 3-Oxooctanoyl-CoA + NADH + H+ (R04745, EC 1.1.1.211, 1.1.1.35). Catalysed by 3-hydroxyacyl-CoA dehydrogenase: HADH; enoyl-CoA hydratase / long-chain 3-hydroxyacyl-CoA dehydrogenase: HADHA.
(11) (S)-3-Hydroxyoctanoyl-CoA <=> trans-Oct-2-enoyl-CoA. (S)-3-Hydroxyoctanoyl-CoA <=> trans-Oct-2-enoyl-CoA + H2O (R04746, EC 4.2.1.17). Catalysed by enoyl-CoA hydratase: ECHS1; enoyl-CoA hydratase / long-chain 3-hydroxyacyl-CoA dehydrogenase: HADHA.
(12) trans-Oct-2-enoyl-CoA => Octanoyl-CoA. Octanoyl-CoA + NADP+ <=> trans-Oct-2-enoyl-CoA + NADPH + H+ (R03776, EC 1.3.1.38). Catalysed by mitochondrial enoyl-[acyl-carrier protein] reductase / trans-2-enoyl-CoA reductase: MECR.
(13) Octanoyl-CoA + Acetyl-CoA => 3-Oxodecanoyl-CoA. Octanoyl-CoA + Acetyl-CoA <=> CoA + 3-Oxodecanoyl-CoA (R03778, EC 2.3.1.16). Catalysed by acetyl-CoA acyltransferase 2: ACAA2; acetyl-CoA acyltransferase: HADHB.
(14) 3-Oxodecanoyl-CoA <=> (S)-Hydroxydecanoyl-CoA. (S)-Hydroxydecanoyl-CoA + NAD+ <=> 3-Oxodecanoyl-CoA + NADH + H+ (R04743, EC 1.1.1.211, 1.1.1.35). Catalysed by 3-hydroxyacyl-CoA dehydrogenase: HADH; enoyl-CoA hydratase / long-chain 3-hydroxyacyl-CoA dehydrogenase: HADHA.
(15) (S)-Hydroxydecanoyl-CoA <=> trans-Dec-2-enoyl-CoA. (S)-Hydroxydecanoyl-CoA <=> trans-Dec-2-enoyl-CoA + H2O (R04744, EC 4.2.1.17). Catalysed by enoyl-CoA hydratase: ECHS1; enoyl-CoA hydratase / long-chain 3-hydroxyacyl-CoA dehydrogenase: HADHA.
(16) trans-Dec-2-enoyl-CoA => Decanoyl-CoA. Decanoyl-CoA + NADP+ <=> trans-Dec-2-enoyl-CoA + NADPH + H+ (R04753, EC 1.3.1.38). Catalysed by mitochondrial enoyl-[acyl-carrier protein] reductase / trans-2-enoyl-CoA reductase: MECR.
(17) Decanoyl-CoA + Acetyl-CoA => 3-Oxododecanoyl-CoA. Decanoyl-CoA + Acetyl-CoA <=> CoA + 3-Oxododecanoyl-CoA (R04742, EC 2.3.1.16). Catalysed by acetyl-CoA acyltransferase 2: ACAA2; acetyl-CoA acyltransferase: HADHB.
(18) 3-Oxododecanoyl-CoA <=> (S)-3-Hydroxydodecanoyl-CoA. (S)-3-Hydroxydodecanoyl-CoA + NAD+ <=> 3-Oxododecanoyl-CoA + NADH + H+ (R04741, EC 1.1.1.211, 1.1.1.35). Catalysed by 3-hydroxyacyl-CoA dehydrogenase: HADH; enoyl-CoA hydratase / long-chain 3-hydroxyacyl-CoA dehydrogenase: HADHA.
(19) (S)-3-Hydroxydodecanoyl-CoA <=> 2-trans-Dodecenoyl-CoA. (S)-3-Hydroxydodecanoyl-CoA <=> 2-trans-Dodecenoyl-CoA + H2O (R04170, EC 4.2.1.17). Catalysed by enoyl-CoA hydratase: ECHS1; enoyl-CoA hydratase / long-chain 3-hydroxyacyl-CoA dehydrogenase: HADHA.
(20) 2-trans-Dodecenoyl-CoA => Lauroyl-CoA. Lauroyl-CoA + NADP+ <=> 2-trans-Dodecenoyl-CoA + NADPH + H+ (R03856, EC 1.3.1.38). Catalysed by mitochondrial enoyl-[acyl-carrier protein] reductase / trans-2-enoyl-CoA reductase: MECR.
(21) Lauroyl-CoA + Acetyl-CoA => 3-Oxotetradecanoyl-CoA. Lauroyl-CoA + Acetyl-CoA <=> CoA + 3-Oxotetradecanoyl-CoA (R03858, EC 2.3.1.16). Catalysed by acetyl-CoA acyltransferase 2: ACAA2; acetyl-CoA acyltransferase: HADHB.
(22) 3-Oxotetradecanoyl-CoA <=> (S)-3-Hydroxytetradecanoyl-CoA. (S)-3-Hydroxytetradecanoyl-CoA + NAD+ <=> 3-Oxotetradecanoyl-CoA + NADH (R04739, EC 1.1.1.211, 1.1.1.35). Catalysed by 3-hydroxyacyl-CoA dehydrogenase: HADH; enoyl-CoA hydratase / long-chain 3-hydroxyacyl-CoA dehydrogenase: HADHA.
(23) (S)-3-Hydroxytetradecanoyl-CoA <=> trans-Tetradec-2-enoyl-CoA. (S)-3-Hydroxytetradecanoyl-CoA <=> trans-Tetradec-2-enoyl-CoA + H2O (R04740, EC 4.2.1.17). Catalysed by enoyl-CoA hydratase: ECHS1; enoyl-CoA hydratase / long-chain 3-hydroxyacyl-CoA dehydrogenase: HADHA.
(24) trans-Tetradec-2-enoyl-CoA => Tetradecanoyl-CoA. Tetradecanoyl-CoA + NADP+ <=> trans-Tetradec-2-enoyl-CoA + NADPH + H+ (R03989, EC 1.3.1.38). Catalysed by mitochondrial enoyl-[acyl-carrier protein] reductase / trans-2-enoyl-CoA reductase: MECR.
(25) Tetradecanoyl-CoA + Acetyl-CoA => 3-Oxopalmitoyl-CoA. Tetradecanoyl-CoA + Acetyl-CoA <=> CoA + 3-Oxopalmitoyl-CoA (R03991, EC 2.3.1.16). Catalysed by acetyl-CoA acyltransferase 2: ACAA2; acetyl-CoA acyltransferase: HADHB.
(26) 3-Oxopalmitoyl-CoA <=> (S)-3-Hydroxyhexadecanoyl-CoA. (S)-3-Hydroxyhexadecanoyl-CoA + NAD+ <=> 3-Oxopalmitoyl-CoA + NADH + H+ (R04737, EC 1.1.1.211, 1.1.1.35). Catalysed by 3-hydroxyacyl-CoA dehydrogenase: HADH; enoyl-CoA hydratase / long-chain 3-hydroxyacyl-CoA dehydrogenase: HADHA.
(27) (S)-3-Hydroxyhexadecanoyl-CoA <=> trans-Hexadec-2-enoyl-CoA. (S)-3-Hydroxyhexadecanoyl-CoA <=> trans-Hexadec-2-enoyl-CoA + H2O (R04738, EC 4.2.1.17). Catalysed by enoyl-CoA hydratase: ECHS1; enoyl-CoA hydratase / long-chain 3-hydroxyacyl-CoA dehydrogenase: HADHA.
(28) trans-Hexadec-2-enoyl-CoA => Palmitoyl-CoA. Palmitoyl-CoA + NADP+ <=> trans-Hexadec-2-enoyl-CoA + NADPH + H+ (R01278, EC 1.3.1.38). Catalysed by mitochondrial enoyl-[acyl-carrier protein] reductase / trans-2-enoyl-CoA reductase: MECR.

Further reactions:
- Palmitoyl-CoA => Hexadecanoic acid. Palmitoyl-CoA + H2O <=> CoA + Hexadecanoic acid (R01274, EC 3.1.2.2, 3.1.2.22). Catalysed by acyl-coenzyme A thioesterase 1/2/4: 136171497, 136171498; palmitoyl-protein thioesterase: PPT2 (136151525), PPT1 (136153690); acyl-coenzyme A thioesterase 7: ACOT7 (136169080).
- Malonyl-CoA + Very-long-chain acyl-CoA => Very-long-chain 3-oxoacyl-CoA. Very-long-chain acyl-CoA + Malonyl-CoA <=> Very-long-chain 3-oxoacyl-CoA + CO2 + CoA (R10825, EC 2.3.1.199). Catalysed by elongation of very long chain fatty acids protein 6: ELOVL6 (136147980); elongation of very long chain fatty acids protein 2: ELOVL2 (136151751); elongation of very long chain fatty acids protein 5: ELOVL5 (136151519); elongation of very long chain fatty acids protein 1: ELOVL1 (136153042); elongation of very long chain fatty acids protein 3: ELOVL3 (136158290); elongation of very long chain fatty acids protein 4: ELOVL4 (136150687); elongation of very long chain fatty acids protein 7: ELOVL7 (136146480).
- Very-long-chain 3-oxoacyl-CoA => Very-long-chain (3R)-3-hydroxyacyl-CoA. Very-long-chain (3R)-3-hydroxyacyl-CoA + NADP+ <=> Very-long-chain 3-oxoacyl-CoA + NADPH + H+ (R10826, EC 1.1.1.330). Catalysed by 17beta-estradiol 17-dehydrogenase / very-long-chain 3-oxoacyl-CoA reductase: 136158820, HSD17B12 (136174370).
- Very-long-chain (3R)-3-hydroxyacyl-CoA => Very-long-chain trans-2,3-dehydroacyl-CoA. Very-long-chain (3R)-3-hydroxyacyl-CoA <=> Very-long-chain trans-2,3-dehydroacyl-CoA + H2O (R10827, EC 4.2.1.134). Catalysed by very-long-chain (3R)-3-hydroxyacyl-CoA dehydratase: HACD4 (136148445), HACD1 (136159228), HACD3 (136171613), HACD2 (136173393).
- Very-long-chain trans-2,3-dehydroacyl-CoA => Long-chain acyl-CoA. Very-long-chain acyl-CoA + NADP+ <=> Very-long-chain trans-2,3-dehydroacyl-CoA + NADPH + H+ (R10828, EC 1.3.1.93). Catalysed by very-long-chain enoyl-CoA reductase: TECR (136155633).
- Long-chain acyl-CoA => Long-chain fatty acid. Long-chain acyl-CoA + H2O <=> Long-chain fatty acid + CoA (R09450, EC 3.1.2.2). Catalysed by acyl-coenzyme A thioesterase 1/2/4: 136171497, 136171498; acyl-coenzyme A thioesterase THEM4: THEM4 (136145567); acyl-coenzyme A thioesterase 7: ACOT7; acyl-coenzyme A thioesterase THEM5: THEM5 (136176781); acyl-coenzyme A thioesterase MBLAC2: MBLAC2 (136168970).

The pathway described above: Fatty acid elongation - Muntiacus reevesi (Reeves' muntjac)
KEGG pathway mree00062
Class: Metabolism > Lipid metabolism

Modules complete in this genome:
- Fatty acid elongation in endoplasmic reticulum (M00415)
- Fatty acid elongation in mitochondria (M00085)
